# Vesicle trafficking > anterograde trafficking > Coat protein II (COPII) coatomer machinery > regulatory potein

Organism: Solanum tuberosum
Source: MapMan bin assignment (Mercator4 v7, UniTato)

Genes assigned to this bin (2):
- Soltu.DM.03G031110
- Soltu.DM.04G014480

Identifier: 22.1.1.5
Parent bin: Vesicle trafficking > anterograde trafficking > Coat protein II (COPII) coatomer machinery
